Pathway: beta-Alanine metabolism - Sulfuricurvum kujiense
KEGG pathway sku00410
Organism: Sulfuricurvum kujiense (Prokaryotes > Bacteria > Campylobacterota > Sulfuricurvum)
Genes are placed on KEGG's reference pathway by orthology. The organism may not use every step.
Only part of this genome's gene assignments is listed here.
Class: Metabolism > Metabolism of other amino acids

Reactions
beta-Alanine => Pantothenate. ATP + (R)-Pantoate + beta-Alanine <=> AMP + Diphosphate + Pantothenate (R02473, EC 6.3.2.1). Catalysed by pantoate--beta-alanine ligase: Sulku_2253.
L-Aspartate => beta-Alanine. L-Aspartate <=> beta-Alanine + CO2 (R00489, EC 4.1.1.11). Catalysed by aspartate 1-decarboxylase: Sulku_2287.
